EMBL GEMs Mycobacterium tusciae DSM 44153: Glyoxylate Metabolism
Organism: Mycobacterium tusciae DSM 44153
3 reactions and 3 genes.
The model file names no subsystems; reactions are grouped by the subsystem or pathway that their identifiers have in BiGG, VMH, KEGG or MetaCyc, so a group may be only a fragment of its pathway.

1. Glycerate kinase, EC 2.7.1.31
   ATP + (R)-Glycerate → 3-Phospho-D-glycerate + ADP + H+  (cytosol)
   Genes: WP_083129209.1

2. Glycolate dehydrogenase (NAD), EC 1.1.1.79
   Glyoxylate + H+ + NADH → Glycolate + NAD+  (cytosol)
   Genes: WP_083126375.1 or WP_083127986.1

3. Glycolate dehydrogenase (NADP), EC 1.1.1.79
   Glyoxylate + H+ + NADPH → Glycolate + NADP+  (cytosol)
   Genes: WP_083127986.1

Genes: WP_083129209.1, WP_083126375.1, WP_083127986.1